Vitamin B6 Metabolism (PW535958)

Organism: Campylobacter upsaliensis JV21
Category: Metabolic
Propagated by homology from PW000891

Reactions among these elements
1. 2-Amino-3-oxo-4-phosphonooxybutyrate + Hydrogen Ion => 2-Amino-3-phosphonopropionic acid + Carbon dioxide
2. 1-Deoxy-D-xylulose 5-phosphate + 2-Amino-3-phosphonopropionic acid => Pyridoxine 5'-phosphate + Phosphate + Hydrogen Ion + 2 Water; catalyst: Pyridoxine 5'-phosphate synthase

Proteins
Glyceraldehyde-3-phosphate dehydrogenase; D-3-phosphoglycerate dehydrogenase; Phosphoserine aminotransferase; 4-hydroxythreonine-4-phosphate dehydrogenase; Kinase; 1-deoxy-D-xylulose-5-phosphate synthase; Pyridoxine 5'-phosphate synthase

Genes in the diagram
thiD

Compounds and other labels in the diagram
1-Deoxy-D-xylulose 5-phosphate; 2-Amino-3-oxo-4-phosphonooxybutyrate; 2-Amino-3-phosphonopropionic acid; 2-Oxo-3-hydroxy-4-phosphobutanoic acid; 4-Phospho-D-erythronate; [PTS enzyme I]-L-histidine;  [PTS enzyme I]-Nπ-phospho-L-histidine; Adenosine diphosphate; Adenosine triphosphate; Ammonium; Carbon dioxide; D-Erythrose 4-phosphate; D-Glyceraldehyde 3-phosphate; Erythrose; Hydrogen Ion; Hydrogen peroxide; L-Glutamic acid; NAD; NADH; O-Phospho-4-hydroxy-L-threonine; Oxoglutaric acid; Oxygen; Phosphate; Protein; Pyridoxal; Pyridoxal 5'-phosphate; Pyridoxamine; Pyridoxamine 5'-phosphate; Pyridoxine; Pyridoxine 5'-phosphate; pyridoxine 5'-phosphate synthase; Pyruvic acid; Water

Description
Vitamin B6 metabolism in bacteria involves the biosynthesis and utilization of various forms of Vitamin B6, primarily pyridoxal 5'-phosphate (PLP), the active form of the vitamin. Bacteria can synthesize Vitamin B6 through two main pathways: the de novo DXP-independent pathway (pyridoxal phosphate biosynthesis I) and the DXP-dependent pathway. In the de novo pathway, key enzymes like Pdx1 and Pdx2 convert intermediates into pyridoxine 5'-phosphate (PNP), which is then oxidized to PLP by the enzyme pyridoxine phosphate oxidase (PdxH). PLP acts as a cofactor for various enzymes involved in amino acid metabolism, including transaminases, decarboxylases, and racemases.Bacteria rely on PLP for critical cellular processes, including amino acid metabolism, stress response, and protection against oxidative damage.